Fatty acid biosynthesis in Croceitalea dokdonensis DOKDO 023

Class: Lipid metabolism. Proteins placed by automatic annotation (unreviewed entries).

Member: beta-ketoacyl-[acyl-carrier-protein] synthase III (EC 2.3.1.180). Genes: fabH (I595_2829, A0A0N8H3K8), fabH (I595_2248, A0A0P7A5B7)
  malonyl-[ACP] + acetyl-CoA + H(+) = 3-oxobutanoyl-[ACP] + CO2 + CoA [RHEA:12080]
Member: 3-oxoacyl-[acyl-carrier-protein] reductase (EC 1.1.1.100). Genes: I595_244 (A0A0P7AN47)
  a (3R)-hydroxyacyl-[ACP] + NADP(+) = a 3-oxoacyl-[ACP] + NADPH + H(+) [RHEA:17397]
Member: beta-ketoacyl-[acyl-carrier-protein] synthase I (EC 2.3.1.41); beta-ketoacyl-[acyl-carrier-protein] synthase II (EC 2.3.1.179). Genes: I595_1487 (A0A0N8H4D4)
  a fatty acyl-[ACP] + malonyl-[ACP] + H(+) = a 3-oxoacyl-[ACP] + holo-[ACP] + CO2 [RHEA:22836]
  (9Z)-hexadecenoyl-[ACP] + malonyl-[ACP] + H(+) = 3-oxo-(11Z)-octadecenoyl-[ACP] + holo-[ACP] + CO2 [RHEA:55040]
Other members. Genes: acpP (I595_1488, A0A0P7A852), acpP (I595_302, A0A0P7A992), I595_2828 (A0A0P7AZ72)
